Pathway: Two-component system - Odoribacter splanchnicus
KEGG pathway osp02020
Organism: Odoribacter splanchnicus (Prokaryotes > Bacteria > Bacteroidota > Odoribacter)
The steps and any description are KEGG's general ones. This genome's genes are matched to them by orthology.
Class: Environmental Information Processing > Signal transduction

[Interactions and regulation (reference wiring, genes placed by orthology)]
* Key: -> activation, -| inhibition, => induced expression, =| repressed expression, --- binding, -+- dissociation, ..> indirect effect, -/- lost interaction, ... state change.
* Orthophosphate is linked to Odosp_1870 [phoR]/Odosp_2022 [phoR]/Odosp_2844 [phoR] (relation type not given)
* Odosp_1870 [phoR]/Odosp_2022 [phoR]/Odosp_2844 [phoR] -> Odosp_1324 [phoB1] (phosphorylation)
* Odosp_1324 [phoB1] => Odosp_1657 [ALP]

[Genes]
* Odosp_1870: histidine kinase [K07636; EC 2.7.13.3]
* Odosp_2022: integral membrane sensor signal transduction histidine kinase [K07636; EC 2.7.13.3]
* Odosp_2844: integral membrane sensor signal transduction histidine kinase [K07636; EC 2.7.13.3]
* Odosp_1324: two component transcriptional regulator, winged helix family [K07658]
* Odosp_1657: Alkaline phosphatase [K01077; EC 3.1.3.1]
* Odosp_1219: ABC-type phosphate transporter substrate-binding component [K02040]
* Odosp_2016: phosphate ABC transporter, periplasmic phosphate-binding protein [K02040]
* Odosp_0001: Chromosomal replication initiator protein dnaA [K02313]
* Odosp_0438: peptidase M15D vanX D-ala-D-ala dipeptidase [K08641; EC 3.4.13.22]
* Odosp_1211: glutamine synthetase catalytic region [K01915; EC 6.3.1.2]
* Odosp_2805: glutamine synthetase catalytic region [K01915; EC 6.3.1.2]
* Odosp_3141: glutamine synthetase catalytic region [K01915; EC 6.3.1.2]
* Odosp_2817: two component, sigma54 specific, transcriptional regulator, Fis family [K07713]
* Odosp_3169: 3-oxoacid CoA-transferase, A subunit [K01034; EC 2.8.3.8, 2.8.3.9]
* Odosp_3178: 3-oxoacid CoA-transferase, B subunit [K01035; EC 2.8.3.8, 2.8.3.9]
* Odosp_2688: RNA polymerase, sigma 54 subunit, RpoN [K03092]
* Odosp_0379: Glutaminase [K01425; EC 3.5.1.2]
* Odosp_1505: Glutaminase [K01425; EC 3.5.1.2]
* Odosp_3088: cytochrome bd ubiquinol oxidase subunit I [K00425; EC 7.1.1.7]
* Odosp_3087: cytochrome bd ubiquinol oxidase subunit II [K00426; EC 7.1.1.7]
* Odosp_0327: outer membrane efflux protein [K12340]
* Odosp_1039: outer membrane efflux protein [K12340]
* Odosp_1332: outer membrane efflux protein [K12340]
* Odosp_1638: outer membrane efflux protein [K12340]
* Odosp_2524: outer membrane efflux protein [K12340]
* Odosp_2534: outer membrane efflux protein [K12340]
* Odosp_2789: outer membrane efflux protein [K12340]
* Odosp_2795: outer membrane efflux protein [K12340]
* Odosp_2799: outer membrane efflux protein [K12340]
* Odosp_1586: protein tyrosine phosphatase [K25307; EC 3.1.3.48]
* Odosp_2499: UDP-N-acetylglucosamine 2-epimerase [K01791; EC 5.1.3.14]
* Odosp_3024: UDP-N-acetylglucosamine 2-epimerase [K01791; EC 5.1.3.14]
* Odosp_3023: nucleotide sugar dehydrogenase [K02472; EC 1.1.1.336]
* Odosp_0022: RNA polymerase, sigma-24 subunit, ECF subfamily [K23514]
* Odosp_0095: RNA polymerase, sigma-24 subunit, ECF subfamily [K23514]
* Odosp_0156: RNA polymerase, sigma-24 subunit, ECF subfamily [K23514]
* Odosp_0353: RNA polymerase, sigma-24 subunit, ECF subfamily [K23514]
* Odosp_1553: RNA polymerase, sigma-24 subunit, ECF subfamily [K23514]
* Odosp_1593: RNA polymerase, sigma-24 subunit, ECF subfamily [K23514]
* Odosp_1735: RNA polymerase, sigma-24 subunit, ECF subfamily [K23514]
* Odosp_1892: RNA polymerase, sigma-24 subunit, ECF subfamily [K23514]
* Odosp_2206: RNA polymerase, sigma-24 subunit, ECF subfamily [K23514]
* Odosp_2286: RNA polymerase, sigma-24 subunit, ECF subfamily [K23514]
* Odosp_2354: RNA polymerase, sigma-24 subunit, ECF subfamily [K23514]
* Odosp_2411: RNA polymerase, sigma-24 subunit, ECF subfamily [K23514]
* Odosp_2568: RNA polymerase, sigma-24 subunit, ECF subfamily [K23514]
* Odosp_2963: RNA polymerase, sigma-24 subunit, ECF subfamily [K23514]
* Odosp_3198: RNA polymerase, sigma-24 subunit, ECF subfamily [K23514]
* Odosp_3260: RNA polymerase, sigma-24 subunit, ECF subfamily [K23514]
* Odosp_3398: RNA polymerase, sigma-24 subunit, ECF subfamily [K23514]
* Odosp_3469: RNA polymerase, sigma-24 subunit, ECF subfamily [K23514]
* Odosp_3610: RNA polymerase, sigma-24 subunit, ECF subfamily [K23514]
* Odosp_0088: anti-FecI sigma factor, FecR [K07165]
* Odosp_0106: anti-FecI sigma factor, FecR [K07165]
* Odosp_0157: anti-FecI sigma factor, FecR [K07165]
* Odosp_0354: anti-FecI sigma factor, FecR [K07165]
* Odosp_0366: anti-FecI sigma factor, FecR [K07165]
* Odosp_0416: anti-FecI sigma factor, FecR [K07165]
* Odosp_0453: anti-FecI sigma factor, FecR [K07165]
* Odosp_0474: anti-FecI sigma factor, FecR [K07165]
* Odosp_0611: anti-FecI sigma factor, FecR [K07165]
* Odosp_0907: anti-FecI sigma factor, FecR [K07165]
* Odosp_1027: anti-FecI sigma factor, FecR [K07165]
* Odosp_1034: anti-FecI sigma factor, FecR [K07165]
* Odosp_1105: anti-FecI sigma factor, FecR [K07165]
* Odosp_1156: anti-FecI sigma factor, FecR [K07165]
* Odosp_1161: anti-FecI sigma factor, FecR [K07165]
* Odosp_1387: anti-FecI sigma factor, FecR [K07165]
* Odosp_1476: anti-FecI sigma factor, FecR [K07165]
* Odosp_1533: anti-FecI sigma factor, FecR [K07165]
* Odosp_1552: anti-FecI sigma factor, FecR [K07165]
* Odosp_1561: anti-FecI sigma factor, FecR [K07165]
* Odosp_1665: anti-FecI sigma factor, FecR [K07165]
* Odosp_1733: anti-FecI sigma factor, FecR [K07165]
* Odosp_1863: anti-FecI sigma factor, FecR [K07165]
* Odosp_1888: anti-FecI sigma factor, FecR [K07165]
* Odosp_2199: anti-FecI sigma factor, FecR [K07165]
* Odosp_2222: anti-FecI sigma factor, FecR [K07165]
* Odosp_2285: anti-FecI sigma factor, FecR [K07165]
* Odosp_2345: anti-FecI sigma factor, FecR [K07165]
* Odosp_2352: anti-FecI sigma factor, FecR [K07165]
* Odosp_2364: anti-FecI sigma factor, FecR [K07165]
* Odosp_2410: anti-FecI sigma factor, FecR [K07165]
* Odosp_3060: anti-FecI sigma factor, FecR [K07165]
* Odosp_3081: anti-FecI sigma factor, FecR [K07165]
* Odosp_3186: anti-FecI sigma factor, FecR [K07165]
* Odosp_3261: anti-FecI sigma factor, FecR [K07165]
* Odosp_3400: anti-FecI sigma factor, FecR [K07165]
* Odosp_3408: anti-FecI sigma factor, FecR [K07165]
* Odosp_3588: anti-FecI sigma factor, FecR [K07165]
* Odosp_3597: anti-FecI sigma factor, FecR [K07165]
* Odosp_3608: anti-FecI sigma factor, FecR [K07165]
